Pathway: Bacterial chemotaxis - Lelliottia amnigena
KEGG pathway laz02030
Organism: Lelliottia amnigena (Prokaryotes > Bacteria > Enterobacteria > Lelliottia)
Projected from a reference pathway through KEGG orthologs, so not all of it need apply to this organism.
Class: Cellular Processes > Cell motility

## Interactions and regulation (reference wiring, genes placed by orthology)
Key: -> activation, -| inhibition, => induced expression, =| repressed expression, --- binding, -+- dissociation, ..> indirect effect, -/- lost interaction, ... state change.
A8A57_13115 [cheA] -> A8A57_13055 [cheY]; A8A57_13060 [cheB]; A8A57_14665 [cheV] (phosphorylation)
A8A57_13060 [cheB] -> A8A57_02120 [mcp] group (A8A57_02120 [mcp], A8A57_09760 [mcp], A8A57_12155 [mcp], A8A57_17865 [mcp], A8A57_02230 [tsr], A8A57_02380 [tsr], A8A57_02985 [tsr], A8A57_10665 [tsr], A8A57_11270 [tar], A8A57_13075 [tar], A8A57_18255 [tar], A8A57_10450 [trg], A8A57_13070 [tap]); A8A57_11240 [aer]/A8A57_18260 [aer] (demethylation, inhibition)
A8A57_11240 [aer]/A8A57_18260 [aer] -> the complex of A8A57_13110 [cheW] + A8A57_13115 [cheA]
A8A57_02120 [mcp] group -> the complex of A8A57_13110 [cheW] + A8A57_13115 [cheA]
A8A57_13055 [cheY] ..> the complex of A8A57_13440 [fliN] + A8A57_13435 [fliM] + A8A57_13405 [fliG]
the complex of A8A57_13440 [fliN] + A8A57_13435 [fliM] + A8A57_13405 [fliG] ..> the complex of A8A57_13125 [motA] + motB
A8A57_13065 [cheR] -> A8A57_02120 [mcp] group; A8A57_11240 [aer]/A8A57_18260 [aer] (methylation, inhibition)
A8A57_13050 [cheZ] -| A8A57_13055 [cheY] (dephosphorylation)
A8A57_13440 [fliN] -| A8A57_13055 [cheY] (dephosphorylation)
Maltose -> A8A57_01420 [malE]
A8A57_01420 [malE] -> A8A57_11270 [tar]/A8A57_13075 [tar]/A8A57_18255 [tar]
A8A57_11270 [tar]/A8A57_13075 [tar]/A8A57_18255 [tar] -> the complex of A8A57_13110 [cheW] + A8A57_13115 [cheA]
D-Ribose -> A8A57_00025 [rbsB]/A8A57_01665 [rbsB]/A8A57_04800 [rbsB]
A8A57_00025 [rbsB]/A8A57_01665 [rbsB]/A8A57_04800 [rbsB] -> A8A57_10450 [trg]
A8A57_10450 [trg] -> the complex of A8A57_13110 [cheW] + A8A57_13115 [cheA]
D-Galactose -> A8A57_14290 [mglB]
A8A57_14290 [mglB] -> A8A57_10450 [trg]
Dipeptide -> A8A57_01110 [dppA]/A8A57_10520 [dppA]/A8A57_11305 [dppA]
A8A57_01110 [dppA]/A8A57_10520 [dppA]/A8A57_11305 [dppA] -> A8A57_13070 [tap]
A8A57_13070 [tap] -> the complex of A8A57_13110 [cheW] + A8A57_13115 [cheA]
Serine -> A8A57_02230 [tsr] group (A8A57_02230 [tsr], A8A57_02380 [tsr], A8A57_02985 [tsr], A8A57_10665 [tsr])
A8A57_02230 [tsr] group -> the complex of A8A57_13110 [cheW] + A8A57_13115 [cheA]
L-Aspartate -> A8A57_11270 [tar]/A8A57_13075 [tar]/A8A57_18255 [tar]

## Genes
A8A57_02120: methyl-accepting chemotaxis protein [K03406]
A8A57_09760: methyl-accepting chemotaxis protein II [K03406]
A8A57_12155: chemotaxis protein [K03406]
A8A57_17865: methyl-accepting chemotaxis protein [K03406]
A8A57_02230: methyl-accepting chemotaxis protein II [K05874]
A8A57_02380: methyl-accepting chemotaxis protein [K05874]
A8A57_02985: methyl-accepting chemotaxis protein II [K05874]
A8A57_10665: methyl-accepting chemotaxis protein [K05874]
A8A57_11270: methyl-accepting chemotaxis protein [K05875]
A8A57_13075: methyl-accepting chemotaxis protein II [K05875]
A8A57_18255: methyl-accepting chemotaxis protein [K05875]
A8A57_10450: methyl-accepting chemotaxis protein [K05876]
A8A57_13070: methyl-accepting chemotaxis protein [K05877]
A8A57_11240: hypothetical protein [K03776]
A8A57_18260: hypothetical protein [K03776]
A8A57_01420: maltose ABC transporter substrate-binding protein MalE [K10108]
A8A57_00025: D-ribose ABC transporter substrate-binding protein RbsB [K10439]
A8A57_01665: transcriptional regulator [K10439]
A8A57_04800: LacI family transcriptional regulator [K10439]
A8A57_14290: methyl-galactoside ABC transporter substrate-binding protein [K10540]
A8A57_01110: ABC transporter substrate-binding protein [K12368]
A8A57_10520: ABC transporter substrate-binding protein [K12368]
A8A57_11305: ABC transporter substrate-binding protein [K12368]
A8A57_13115: chemotaxis protein CheA [K03407; EC 2.7.13.3]
A8A57_13110: chemotaxis protein CheW [K03408]
A8A57_13055: two-component system response regulator [K03413]
A8A57_13050: protein phosphatase CheZ [K03414]
A8A57_13060: chemotaxis response regulator protein-glutamate methylesterase [K03412; EC 3.1.1.61, 3.5.1.44]
A8A57_14665: chemotaxis protein CheV [K03415]
A8A57_13065: chemotaxis protein-glutamate O-methyltransferase [K00575; EC 2.1.1.80]
A8A57_13405: flagellar motor switch protein FliG [K02410]
A8A57_13435: flagellar motor switch protein FliM [K02416]
A8A57_13440: flagellar motor switch protein FliN [K02417]
A8A57_13125: flagellar motor stator protein MotA [K02556]
motB (A8A57_13120): flagellar motor protein MotB [K02557]
